(S)-allantoin degradation in Salinomyces thailandicus

Class: Nitrogen metabolism. Proteins placed by automatic annotation (unreviewed entries).

Sub-pathway: allantoate from (S)-allantoin
Step 1 of 1: allantoinase (EC 3.5.2.5). Genes: B0A50_05240 (A0A4V5N4F5)
  (S)-allantoin + H2O = allantoate + H(+) [RHEA:17029]
